Protoheme biosynthesis in Odobenus rosmarus divergens

Class: Porphyrin-containing compound metabolism. Proteins placed by automatic annotation (unreviewed entries).

Sub-pathway: protoheme from protoporphyrin-IX
Step 1 of 1: protoporphyrin ferrochelatase (EC 4.98.1.1). Genes: FECH (A0A2U3WLN4)
  heme b + 2 H(+) = protoporphyrin IX + Fe(2+) [RHEA:22584]
